One subsystem of Gut microbiome atlas model msp_0778, a genome-scale metabolic model of unclassified Faecalibacterium (metagenomic species pangenome msp_0778): 5 reactions.
The model file names no subsystems; reactions are grouped by the subsystem or pathway that their identifiers have in BiGG, VMH, KEGG or MetaCyc, so a group may be only a fragment of its pathway.

1. Chloroacetic acid halidohydrolase, EC 3.8.1.2, 3.8.1.3
   H2O + Chloroacetic acid ⇌ H+ + Cl- + Glycolate  (cytosol)

2. 1,3,4,6-Tetrachloro-1,4-cyclohexadiene chlorohydrolase, EC 3.8.1.5
   H2O + 1,3,4,6-Tetrachloro-1,4-cyclohexadiene ⇌ H+ + Cl- + 2,4,5-Trichloro-2,5-cyclohexadiene-1-ol  (cytosol)

3. rxn03671, EC 3.8.1.5
   H2O + 2,4,5-Trichloro-2,5-cyclohexadiene-1-ol ⇌ H+ + Cl- + 2,5-Dichloro-2,5-cyclohexadiene-1,4-diol  (cytosol)

4. beta-hexachlorocyclohexane halidohydrolase, EC 3.8.1.5
   H2O + beta-BHC ⇌ H+ + Cl- + beta-2,3,4,5,6-Pentachlorocyclohexanol  (cytosol)

5. beta-2,3,4,5,6-Pentachlorocyclohexanol halidohydrolase, EC 3.8.1.5
   H2O + beta-2,3,4,5,6-Pentachlorocyclohexanol ⇌ H+ + Cl- + beta-2,3,5,6-Tetrachloro-1,4-cyclohexanediol  (cytosol)

Subsystem: Chlorocyclohexane and chlorobenzene degradation